Carbohydrate-active enzymes of one genome, by CAZy family (locus or protein name [GenBank protein]).
Glycoside Hydrolases (GH) in 20 proteins; GlycosylTransferases (GT) in 20 proteins; Carbohydrate Esterases (CE) in 3 proteins; Carbohydrate-Binding Modules (CBM) in 5 proteins

GH3 (1): LG653_05240 (NagZ) [UDF01048.1]
GH23 (5): LG653_08740 [UDF01681.1]; LG653_00255 (SlT) [UDF00138.1]; LG653_17220 [UDE99760.1]; LG653_17205 (YfhD) [UDE99757.1]; LG653_03690 [UDF00757.1]
GH23+CBM50+CBM50+CBM50+CBM50+CBM50+CBM50+CBM50+CBM50 (1): LG653_08065 (MltD) [UDF01560.1]
GH24 (2): LG653_13800 [UDE99111.1]; LG653_15075 [UDE99353.1]
GH25 (1): LG653_03745 (YegX) [UDF00767.1]
GH103 (2): LG653_02750 (MltB) [UDF00591.1]; LG653_15425 (MltB) [UDE99422.1]
GH108 (3): LG653_09155 [UDF01757.1]; LG653_08775 [UDF01688.1]; LG653_15650 [UDE99463.1]
GHnc (3): LG653_15705 [UDE99474.1]; LG653_16755 (MltG) [UDE99671.1]; LG653_15430 [UDE99423.1]
GT2 (7): LG653_09240 [UDF01773.1]; LG653_16545 (IcaA) [UDE99632.1]; LG653_18690 [UDF00027.1]; LG653_03060 [UDF00646.1]; LG653_07495 (PgaC) [UDF01450.1]; LG653_14260 (PgaC) [UDE99199.1]; LG653_03065 [UDF00647.1]
GT4 (4): LG653_03050 (fragment) [UDF00644.1]; LG653_18700 [UDF00029.1]; LG653_05250 [UDF01876.1]; LG653_04925 (LpsB) [UDF00988.1]
GT19 (1): LG653_11510 (LpxB) [UDE98687.1]
GT20 (1): LG653_06720 (OtsA) [UDF01312.1]
GT28 (1): LG653_01885 (MurG) [UDF00431.1]
GT30 (1): LG653_01770 (KdtA) [UDF00409.1]
GT51 (3): LG653_07720 (MtgA) [UDF01494.1]; LG653_01145 (PonA) [UDF00299.1]; LG653_14920 (MrcB) [UDE99324.1]
GT119 (2): LG653_15420 (RodA) [UDE99421.1]; LG653_03980 (FtsW) [UDF00814.1]
CE4 (1): LG653_01955 (PuuE) [UDF00445.1]
CE4+GH153 (1): LG653_07490 (PgaB) [UDF01449.1]
CE11 (1): LG653_01855 (LpxC) [UDF00425.1]
CBM50 (3): LG653_06805 (LysM) [UDF01329.1]; LG653_03625 [UDF00750.1]; LG653_16270 (NlpD) [UDE99579.1]
CBM50+GH24 (1): LG653_02040 [UDF00459.1]

The entry described above is Acinetobacter pittii CEP14.